Peptidoglycan biosynthesis in Anaerovibrio lipolyticus

Class: Cell wall biogenesis. Proteins placed by automatic annotation (unreviewed entries).

Member: D-alanine--D-alanine ligase (EC 6.3.2.4). Genes: ddl (NZ47_10160, A0A0B2JXR3)
  2 D-alanine + ATP = D-alanyl-D-alanine + ADP + phosphate + H(+) [RHEA:11224]
Member: UDP-N-acetylmuramate dehydrogenase (EC 1.3.1.98). Genes: murB (NZ47_02215, A0A0B2JX21)
  UDP-N-acetyl-alpha-D-muramate + NADP(+) = UDP-N-acetyl-3-O-(1-carboxyvinyl)-alpha-D-glucosamine + NADPH + H(+) [RHEA:12248]
Member: UDP-N-acetylmuramoyl-L-alanine--D-glutamate ligase (EC 6.3.2.9). Genes: murD (NZ47_10175, A0A0B2JXW7)
  UDP-N-acetyl-alpha-D-muramoyl-L-alanine + D-glutamate + ATP = UDP-N-acetyl-alpha-D-muramoyl-L-alanyl-D-glutamate + ADP + phosphate + H(+) [RHEA:16429]
Member: UDP-N-acetylglucosamine 1-carboxyvinyltransferase (EC 2.5.1.7). Genes: murA (NZ47_12835, A0A0B2JSC0)
  phosphoenolpyruvate + UDP-N-acetyl-alpha-D-glucosamine = UDP-N-acetyl-3-O-(1-carboxyvinyl)-alpha-D-glucosamine + phosphate [RHEA:18681]
Member: UDP-N-acetylmuramate--L-alanine ligase (EC 6.3.2.8). Genes: murC (NZ47_10165, A0A0B2JV08)
  UDP-N-acetyl-alpha-D-muramate + L-alanine + ATP = UDP-N-acetyl-alpha-D-muramoyl-L-alanine + ADP + phosphate + H(+) [RHEA:23372]
Member: UDP-N-acetylmuramoyl-L-alanyl-D-glutamate--2,6-diaminopimelate ligase (EC 6.3.2.13). Genes: murE (NZ47_10190, A0A0B2JV15)
  UDP-N-acetyl-alpha-D-muramoyl-L-alanyl-D-glutamate + meso-2,6-diaminopimelate + ATP = UDP-N-acetyl-alpha-D-muramoyl-L-alanyl-gamma-D-glutamyl-meso-2,6-diaminopimelate + ADP + phosphate + H(+) [RHEA:23676]
Member: peptidoglycan glycosyltransferase (EC 2.4.99.28). Genes: rodA (NZ47_05010, A0A0B2K0B8)
  [GlcNAc-(1->4)-Mur2Ac(oyl-L-Ala-gamma-D-Glu-L-Lys-D-Ala-D-Ala)](n)-di-trans,octa-cis-undecaprenyl diphosphate + beta-D-GlcNAc-(1->4)-Mur2Ac(oyl-L-Ala-gamma-D-Glu-L-Lys-D-Ala-D-Ala)-di-trans,octa-cis-undecaprenyl diphosphate = [GlcNAc-(1->4)-Mur2Ac(oyl-L-Ala-gamma-D-Glu-L-Lys-D-Ala-D-Ala)](n+1)-di-trans,octa-cis-undecaprenyl diphosphate + di-trans,octa-cis-undecaprenyl diphosphate + H(+) [RHEA:23708]
Member: UDP-N-acetylmuramoyl-tripeptide--D-alanyl-D-alanine ligase (EC 6.3.2.10). Genes: murF (NZ47_10185, A0A0B2JXR8)
  D-alanyl-D-alanine + UDP-N-acetyl-alpha-D-muramoyl-L-alanyl-gamma-D-glutamyl-meso-2,6-diaminopimelate + ATP = UDP-N-acetyl-alpha-D-muramoyl-L-alanyl-gamma-D-glutamyl-meso-2,6-diaminopimeloyl-D-alanyl-D-alanine + ADP + phosphate + H(+) [RHEA:28374]
Member: phospho-N-acetylmuramoyl-pentapeptide-transferase (EC 2.7.8.13). Genes: mraY (NZ47_10180, A0A0B2JZW4)
  UDP-N-acetyl-alpha-D-muramoyl-L-alanyl-gamma-D-glutamyl-meso-2,6-diaminopimeloyl-D-alanyl-D-alanine + di-trans,octa-cis-undecaprenyl phosphate = di-trans,octa-cis-undecaprenyl diphospho-N-acetyl-alpha-D-muramoyl-L-alanyl-D-glutamyl-meso-2,6-diaminopimeloyl-D-alanyl-D-alanine + UMP [RHEA:28386]
Member: undecaprenyldiphospho-muramoylpentapeptide beta-N-acetylglucosaminyltransferase (EC 2.4.1.227). Genes: murG (NZ47_10170, A0A0B2JT34)
  di-trans,octa-cis-undecaprenyl diphospho-N-acetyl-alpha-D-muramoyl-L-alanyl-D-glutamyl-meso-2,6-diaminopimeloyl-D-alanyl-D-alanine + UDP-N-acetyl-alpha-D-glucosamine = di-trans,octa-cis-undecaprenyl diphospho-[N-acetyl-alpha-D-glucosaminyl-(1->4)]-N-acetyl-alpha-D-muramoyl-L-alanyl-D-glutamyl-meso-2,6-diaminopimeloyl-D-alanyl-D-alanine + UDP + H(+) [RHEA:31227]
Other members. Genes: NZ47_10385 (A0A0B2JXT1)
